Myo-inositol biosynthesis in Lodderomyces orthopsilosis Co 90-125

Class: Polyol metabolism. Proteins placed by automatic annotation (unreviewed entries).

Sub-pathway: myo-inositol from D-glucose 6-phosphate
Step 1 of 2: inositol-3-phosphate synthase (EC 5.5.1.4). Genes: CORT_0D00730 (H8X4H9)
  D-glucose 6-phosphate = 1D-myo-inositol 3-phosphate [RHEA:10716]
